Organism: Saccharum spontaneum
Source: MapMan bin assignment (PLAZA 5.0)

Genes assigned to this bin (10):
Sspon.06G0007460-1A, Sspon.01G0017040-3D, Sspon.01G0017040-2C, Sspon.02G0031380-1A, Sspon.02G0031380-3D, Sspon.02G0031380-2B, Sspon.01G0017040-1A, Sspon.06G0007460-2B, Sspon.06G0007460-3D, Sspon.01G0062240-1D

MapMan bin: RNA biosynthesis > RNA polymerase II-dependent transcription > transcription co-activation > MEDIATOR complex > head module > component MED19
Identifier: 15.3.4.4.1.6
Parent bin: RNA biosynthesis > RNA polymerase II-dependent transcription > transcription co-activation > MEDIATOR complex > head module
